Organism: Spirodela polyrhiza
Source: MapMan bin assignment (MapMan store resource 545)

Genes assigned to this bin (1):
- spipo21g0025000

MapMan bin: External stimuli response > salinity > SOS (Salt Overly Sensitive) signalling pathway > SOS3-SOS2 signalling > calcium-dependent regulatory protein (SCaBP8/CBL10)
Identifier: 26.6.1.1.3
Parent bin: External stimuli response > salinity > SOS (Salt Overly Sensitive) signalling pathway > SOS3-SOS2 signalling
